Pentose and glucuronate interconversion in Phreatobacter aquaticus

Class: Carbohydrate metabolism. Proteins placed by automatic annotation (unreviewed entries).

Member: glucuronate isomerase (EC 5.3.1.12). Genes: uxaC (E8L99_07925, A0A4D7QM72)
  D-glucuronate = D-fructuronate [RHEA:13049]
  aldehydo-D-galacturonate = keto-D-tagaturonate [RHEA:27702]
